Pathway: DNA replication - Pseudomonas xantholysinigenes
KEGG pathway pxn03030
Organism: Pseudomonas xantholysinigenes (Prokaryotes > Bacteria > other Gammaproteobacteria > Pseudomonas)
Genes are placed on KEGG's reference pathway by orthology. The organism may not use every step.
Only part of this genome's gene assignments is listed here.
Class: Genetic Information Processing > Replication and repair

A complex network of interacting proteins and enzymes is required for DNA replication. Generally, DNA replication follows a multistep enzymatic pathway. At the DNA replication fork, a DNA helicase (DnaB or MCM complex) precedes the DNA synthetic machinery and unwinds the duplex parental DNA in cooperation with the SSB or RPA. On the leading strand, replication occurs continuously in a 5 to 3 direction, whereas on the lagging strand, DNA replication occurs discontinuously by synthesis and joining of short Okazaki fragments. In prokaryotes, the leading strand replication apparatus consists of a DNA polymerase (pol III core), a sliding clamp (beta), and a clamp loader (gamma delta complex). The DNA primase (DnaG) is needed to form RNA primers. Normally, during replication of the lagging-strand DNA template, an RNA primer is removed either by an RNase H or by the 5 to 3 exonuclease activity of DNA pol I, and the DNA ligase joins the Okazaki fragments. In eukaryotes, three DNA polymerases (alpha, delta, and epsilon) have been identified. DNA primase forms a permanent complex with DNA polymerase alpha. PCNA and RFC function as a clamp and a clamp loader. FEN 1 and RNase H1 remove the RNA from the Okazaki fragments and DNA ligase I joins the DNA.

Genes
* ligA (HU772_016715): NAD-dependent DNA ligase LigA [K01972; EC 6.5.1.2]
* ligB (HU772_022690): NAD-dependent DNA ligase LigB [K01972; EC 6.5.1.2]
* dnaB (HU772_010265): replicative DNA helicase [K02314; EC 5.6.2.3]
* dnaB (HU772_022220): replicative DNA helicase [K02314; EC 5.6.2.3]
* dnaG (HU772_002095): DNA primase [K02316; EC 2.7.7.101]
* polA (HU772_000430): DNA polymerase I [K02335; EC 2.7.7.7]
* dnaE (HU772_018915): DNA polymerase III subunit alpha [K02337; EC 2.7.7.7]
* dnaN (HU772_000010): DNA polymerase III subunit beta [K02338; EC 2.7.7.7]
* HU772_019920: DNA polymerase III subunit chi [K02339; EC 2.7.7.7]
* holA (HU772_003085): DNA polymerase III subunit delta [K02340; EC 2.7.7.7]
* HU772_007560: DNA polymerase III subunit delta' [K02341; EC 2.7.7.7]
* HU772_001895: 3'-5' exonuclease [K02342; EC 2.7.7.7]
* dnaQ (HU772_016035): DNA polymerase III subunit epsilon [K02342; EC 2.7.7.7]
* dnaX (HU772_016670): DNA polymerase III subunit gamma/tau [K02343; EC 2.7.7.7]
* rnhA (HU772_016040): ribonuclease HI [K03469; EC 3.1.26.4]
* rnhB (HU772_018920): ribonuclease HII [K03470; EC 3.1.26.4]
